"development > unspecified;cell > organisation;signalling > in sugar and nutrient physiology;protein > postranslational modification;protein > synthesis > ribosome biogenesis > pre-rRNA processing and modifications > WD-repeat proteins;RNA > regulation of transcription > general transcription, TBP-binding protein;RNA > processing"
Chlamydomonas reinhardtii, MapMan bin assignment (MapMan 3, JGI v5.5)

Parent bin: "development > unspecified;cell > organisation;signalling > in sugar and nutrient physiology;protein > postranslational modification;protein > synthesis > ribosome biogenesis > pre-rRNA processing and modifications > WD-repeat proteins;RNA > regulation of transcription > general transcription, TBP-binding protein;RNA

Genes assigned to this bin (1):
- CHLRE_05g242200v5 (uncharacterized protein)
